MapMan bin: Vesicle trafficking > exocytic trafficking > Exocyst complex > component SEC3
Species: Allium sativum
Database: MapMan bin assignment (PLAZA 5.0)
Identifier: 22.5.1.2
Parent bin: Vesicle trafficking > exocytic trafficking > Exocyst complex

Genes assigned to this bin (2):
- Asa7G01860
- Asa8G02545
